DTDP-L-rhamnose biosynthesis in Photobacterium indicum

Class: Carbohydrate biosynthesis. Proteins placed by automatic annotation (unreviewed entries).

Member: dTDP-4-dehydrorhamnose 3,5-epimerase (EC 5.1.3.13). Genes: rfbC (C9J47_13450, A0A2T3L7X0)
  dTDP-4-dehydro-6-deoxy-alpha-D-glucose = dTDP-4-dehydro-beta-L-rhamnose [RHEA:16969]
Member: dTDP-4-dehydrorhamnose reductase (EC 1.1.1.133). Genes: rfbD (C9J47_13455, A0A2T3L7X8)
  dTDP-beta-L-rhamnose + NADP(+) = dTDP-4-dehydro-beta-L-rhamnose + NADPH + H(+) [RHEA:21796]
